Organism: Erysipelothrix larvae. Proteins placed by automatic annotation (unreviewed entries).

Other members. Genes: AOC36_01645 (A0A0X8GYF9), AOC36_01635 (A0A109UGL5)

Pathway: isopentenyl diphosphate biosynthesis via mevalonate pathway (isoprenoid biosynthesis) in Erysipelothrix larvae.
